# Coenzyme metabolism > tetrahydrofolate metabolism > tetrahydrofolate deformylase (PURU)

Organism: Malus domestica
Source: MapMan bin assignment (PLAZA 5.0)

Genes assigned to this bin (1):
- MD06G1056700

Identifier: 7.5.9
Parent bin: Coenzyme metabolism > tetrahydrofolate metabolism
